Organism: Mus musculus (translated from human by orthology)

Regulation collected from pathway and interaction resources:
Binding partners, no direction known: 5730409E04Rik [HuRI, IntAct; PMID 25416956, 32296183]; Haus1 [HINT, IntAct; PMID 33961781, 25416956]; Hgs [HINT, HuRI, IntAct; PMID 26871637, 33961781, 25416956, 32296183]

Target: Odad1
Identifier: Q3UX62
Protein name: Outer dynein arm-docking complex subunit 1